Organism: Oropetium thomaeum
Source: MapMan bin assignment (PLAZA 5.0)

Genes assigned to this bin (2):
- Ot_Chr3_gn34130
- Ot_Chr9_g14065

MapMan bin: RNA processing > RNA surveillance > non-canonical RNA decapping and decay > exoribonuclease (RAT1/XRN2)
Identifier: 16.4.3.2
Parent bin: RNA processing > RNA surveillance > non-canonical RNA decapping and decay
